Cysteine biosynthesis in Gimibacter soli 6D33

Genome GCF_028463845.1 (Alphaproteobacteria); 6 of 8 orthologous groups present.

- CysN, Sulfate adenylyltransferase large subunit (COG2895; EC 2.7.7.4): PH603_RS04960 (WP_289504871.1, 639 aa)
- CysC, Adenylylsulfate kinase (COG0529; EC 2.7.1.25): PH603_RS04960 (WP_289504871.1, 639 aa)
- CysH, Phosphoadenylyl sulfate (PAPS) reductase (COG0175; EC 1.8.4.8): PH603_RS04510 (WP_289504772.1, 253 aa), PH603_RS04955 (WP_289504869.1, 300 aa)
- CysI, Sulfite reductase beta subunit (hemoprotein) (COG0155; EC 1.8.1.2): PH603_RS04520 (WP_289504774.1, 551 aa)
- CysE, Serine acetyltransferase (COG1045; EC 2.3.1.30): PH603_RS00860 (WP_289504025.1, 289 aa)
- CysK, Cysteine synthase (COG0031; EC 2.5.1.47): PH603_RS00855 (WP_289504024.1, 303 aa), PH603_RS08960 (WP_289501983.1, 335 aa)
Not found in this genome: MET3 (COG2046), CysJ (COG0369)
